Coenzyme metabolism > chlorophyll metabolism > chlorophyll homeostasis
Asparagus officinalis, MapMan bin assignment (PLAZA 5.0)

Identifier: 7.13.3
Parent bin: Coenzyme metabolism > chlorophyll metabolism
Child terms with annotated genes: Coenzyme metabolism > chlorophyll metabolism > chlorophyll homeostasis > regulatory factor (BCM) (1)

Coenzyme metabolism > chlorophyll metabolism > chlorophyll homeostasis > regulatory factor (BCM) (1):
evm.TU.AsparagusV1_10.347.V1.1
